# Phosphotransferase system (PTS) - Parasphaerochaeta coccoides
KEGG pathway scc02060
Organism: Parasphaerochaeta coccoides (Prokaryotes > Bacteria > Spirochaetota > Parasphaerochaeta)
Projected from a reference pathway through KEGG orthologs, so not all of it need apply to this organism.
Class: Environmental Information Processing > Membrane transport

The phosphoenolpyruvate (PEP)-dependent phosphotransferase system (PTS) is a major mechanism used by bacteria for uptake of carbohydrates, particularly hexoses, hexitols, and disaccharides, where the source of energy is from PEP. The PTS consists of two general components, enzyme I (EI) and histidine phosphocarrier protein (HPr), and of membrane-bound sugar specific permeases (enzymes II). Each enzyme II (EII) complex consists of one or two hydrophobic integral membrane domains (domains C and D) and two hydrophilic domains (domains A and B). EII complexes may exist as distinct proteins or as a single multidomain protein. The PTS catalyzes the uptake of carbohydrates and their conversion into their respective phosphoesters during transport. There are four successive phosphoryl transfers in the PTS. Initial autophosphorylation of EI, using PEP as a substrate, is followed by transfer of the phosphoryl group from EI to HPr. EIIA catalyzes the self-phosphoryl transfer from HPr after which the phosphoryl group is transferred to histidine or cysteine residues of EIIB. The sugar is transported through the membrane-bound EIIC and is phosphorylated by the appropriate sugar-specific EIIB.

## Interactions and regulation (reference wiring, genes placed by orthology)
- Key: -> activation, -| inhibition, => induced expression, =| repressed expression, --- binding, -+- dissociation, ..> indirect effect, -/- lost interaction, ... state change.
- Spico_1508 [ptsI]/Spico_1685 [ptsI] -> Spico_1509 [ptsH]/Spico_1589 [ptsH] (phosphorylation)
- Nitrogen is linked to Spico_0753 [ptsN]/Spico_1116 [ptsN] (relation type not given)

## Genes
- Spico_1508: phosphoenolpyruvate-protein phosphotransferase [K08483; EC 2.7.3.9]
- Spico_1685: phosphoenolpyruvate-protein phosphotransferase [K08483; EC 2.7.3.9]
- Spico_1509: Phosphotransferase system, phosphocarrier protein HPr [K02784]
- Spico_1589: Phosphotransferase system, phosphocarrier protein HPr [K02784]
- Spico_0753: putative PTS IIA-like nitrogen-regulatory protein PtsN [K02806; EC 2.7.1.-]
- Spico_1116: putative PTS IIA-like nitrogen-regulatory protein PtsN [K02806; EC 2.7.1.-]
